Organism: Phytomonospora endophytica. Proteins placed by automatic annotation (unreviewed entries).

Member: anhydro-N-acetylmuramic acid kinase (EC 2.7.1.170). Genes: anmK (HNR73_002771, A0A841FNW3)
  1,6-anhydro-N-acetyl-beta-muramate + ATP + H2O = N-acetyl-D-muramate 6-phosphate + ADP + H(+) [RHEA:24952]

Pathway: 1,6-anhydro-N-acetylmuramate degradation (amino-sugar metabolism) in Phytomonospora endophytica.
